Organism: Penicillium steckii. Proteins placed by automatic annotation (unreviewed entries).

Sub-pathway: dehydro-D-arabinono-1,4-lactone from D-arabinose
Step 2 of 2: D-arabinono-1,4-lactone oxidase (EC 1.1.3.37). Genes: PENSTE_c008G10417 (A0A1V6TBE6)
  D-arabinono-1,4-lactone + O2 = dehydro-D-arabinono-1,4-lactone + H2O2 + H(+) [RHEA:23756]

Pathway: D-erythroascorbate biosynthesis (cofactor biosynthesis) in Penicillium steckii.
